Clusters of the STRING functional association network
Organism: Tilletiopsis washingtonensis
Each line gives the genes, then the name.

FA09DRAFT_301878, FA09DRAFT_362515, FA09DRAFT_320982, FA09DRAFT_340045, FA09DRAFT_297615, FA09DRAFT_329913, FA09DRAFT_358829, FA09DRAFT_327025 -> Lipoic acid metabolism, and Potassium Channels
FA09DRAFT_323936, FA09DRAFT_332956, FA09DRAFT_341396, FA09DRAFT_347141, FA09DRAFT_332158, FA09DRAFT_158169, FA09DRAFT_312980, FA09DRAFT_301049, FA09DRAFT_344270, FA09DRAFT_332955, FA09DRAFT_331059, FA09DRAFT_104183, FA09DRAFT_331644, FA09DRAFT_65091, FA09DRAFT_331806, FA09DRAFT_330214, FA09DRAFT_319117, FA09DRAFT_360940, FA09DRAFT_351373, FA09DRAFT_325536, FA09DRAFT_339442, FA09DRAFT_338984, FA09DRAFT_330573, FA09DRAFT_338532, FA09DRAFT_318540, FA09DRAFT_307515, FA09DRAFT_27459, FA09DRAFT_319086, FA09DRAFT_330549, FA09DRAFT_329233, FA09DRAFT_339018, FA09DRAFT_298127, FA09DRAFT_337451, FA09DRAFT_294940, FA09DRAFT_337319, FA09DRAFT_328619, FA09DRAFT_336877, FA09DRAFT_328472, FA09DRAFT_327776, FA09DRAFT_333335, FA09DRAFT_204967, FA09DRAFT_305346, FA09DRAFT_328921, FA09DRAFT_333394, FA09DRAFT_327396, FA09DRAFT_358056, FA09DRAFT_315825, FA09DRAFT_357804, FA09DRAFT_342066, FA09DRAFT_357818, FA09DRAFT_327450, FA09DRAFT_327479, FA09DRAFT_327583, FA09DRAFT_327083, FA09DRAFT_314152 -> Mixed, incl. Phenylalanine, tyrosine and tryptophan biosynthesis, and Amino acid permease
FA09DRAFT_323936, FA09DRAFT_341396, FA09DRAFT_347141, FA09DRAFT_332158, FA09DRAFT_158169, FA09DRAFT_312980, FA09DRAFT_301049, FA09DRAFT_344270, FA09DRAFT_332955, FA09DRAFT_331059, FA09DRAFT_104183, FA09DRAFT_331644, FA09DRAFT_65091, FA09DRAFT_331806, FA09DRAFT_330214, FA09DRAFT_319117, FA09DRAFT_360940, FA09DRAFT_325536, FA09DRAFT_339442, FA09DRAFT_338532, FA09DRAFT_307515, FA09DRAFT_27459, FA09DRAFT_330549, FA09DRAFT_329233, FA09DRAFT_337451, FA09DRAFT_337319, FA09DRAFT_328619, FA09DRAFT_336877, FA09DRAFT_328472, FA09DRAFT_327776, FA09DRAFT_333335, FA09DRAFT_204967, FA09DRAFT_305346, FA09DRAFT_328921, FA09DRAFT_333394, FA09DRAFT_358056, FA09DRAFT_315825, FA09DRAFT_357804, FA09DRAFT_342066, FA09DRAFT_327450, FA09DRAFT_327479, FA09DRAFT_327583 -> Mixed, incl. Phenylalanine, tyrosine and tryptophan biosynthesis, and Amino acid permease
FA09DRAFT_323936, FA09DRAFT_341396, FA09DRAFT_347141, FA09DRAFT_332158, FA09DRAFT_312980, FA09DRAFT_301049, FA09DRAFT_344270, FA09DRAFT_332955, FA09DRAFT_331059, FA09DRAFT_104183, FA09DRAFT_331644, FA09DRAFT_65091, FA09DRAFT_331806, FA09DRAFT_330214, FA09DRAFT_319117, FA09DRAFT_360940, FA09DRAFT_325536, FA09DRAFT_339442, FA09DRAFT_307515, FA09DRAFT_27459, FA09DRAFT_330549, FA09DRAFT_329233, FA09DRAFT_337451, FA09DRAFT_337319, FA09DRAFT_328619, FA09DRAFT_336877, FA09DRAFT_328472, FA09DRAFT_327776, FA09DRAFT_333335, FA09DRAFT_305346, FA09DRAFT_328921, FA09DRAFT_333394, FA09DRAFT_358056, FA09DRAFT_357804, FA09DRAFT_342066, FA09DRAFT_327450, FA09DRAFT_327479 -> Mixed, incl. Amino acid permease, and Phenylalanine, tyrosine and tryptophan biosynthesis
FA09DRAFT_323936, FA09DRAFT_341396, FA09DRAFT_347141, FA09DRAFT_312980, FA09DRAFT_301049, FA09DRAFT_344270, FA09DRAFT_332955, FA09DRAFT_331059, FA09DRAFT_104183, FA09DRAFT_331644, FA09DRAFT_65091, FA09DRAFT_330214, FA09DRAFT_319117, FA09DRAFT_360940, FA09DRAFT_325536, FA09DRAFT_339442, FA09DRAFT_27459, FA09DRAFT_330549, FA09DRAFT_329233, FA09DRAFT_337451, FA09DRAFT_337319, FA09DRAFT_328619, FA09DRAFT_336877, FA09DRAFT_328472, FA09DRAFT_327776, FA09DRAFT_333335, FA09DRAFT_328921, FA09DRAFT_333394, FA09DRAFT_358056, FA09DRAFT_357804, FA09DRAFT_342066, FA09DRAFT_327479 -> Mixed, incl. Amino acid permease, and Phenylalanine, tyrosine and tryptophan biosynthesis
FA09DRAFT_323936, FA09DRAFT_347141, FA09DRAFT_312980, FA09DRAFT_301049, FA09DRAFT_344270, FA09DRAFT_331059, FA09DRAFT_104183, FA09DRAFT_331644, FA09DRAFT_65091, FA09DRAFT_330214, FA09DRAFT_319117, FA09DRAFT_360940, FA09DRAFT_325536, FA09DRAFT_339442, FA09DRAFT_330549, FA09DRAFT_329233, FA09DRAFT_337451, FA09DRAFT_337319, FA09DRAFT_328619, FA09DRAFT_328472, FA09DRAFT_327776, FA09DRAFT_328921, FA09DRAFT_333394, FA09DRAFT_358056, FA09DRAFT_357804, FA09DRAFT_342066, FA09DRAFT_327479 -> Mixed, incl. Phenylalanine, tyrosine and tryptophan biosynthesis, and Amino acid permease/ SLC12A domain
FA09DRAFT_323936, FA09DRAFT_347141, FA09DRAFT_312980, FA09DRAFT_301049, FA09DRAFT_344270, FA09DRAFT_331059, FA09DRAFT_104183, FA09DRAFT_331644, FA09DRAFT_65091, FA09DRAFT_330214, FA09DRAFT_325536, FA09DRAFT_339442, FA09DRAFT_330549, FA09DRAFT_329233, FA09DRAFT_328619, FA09DRAFT_328472, FA09DRAFT_327776, FA09DRAFT_328921, FA09DRAFT_333394, FA09DRAFT_358056, FA09DRAFT_357804, FA09DRAFT_327479 -> Mixed, incl. Phenylalanine, tyrosine and tryptophan biosynthesis, and Amino acid permease/ SLC12A domain
FA09DRAFT_301049, FA09DRAFT_344270, FA09DRAFT_331644, FA09DRAFT_65091, FA09DRAFT_330214, FA09DRAFT_325536, FA09DRAFT_339442, FA09DRAFT_327776, FA09DRAFT_328921, FA09DRAFT_333394, FA09DRAFT_358056, FA09DRAFT_357804 -> Glycosyl hydrolase family 92, and Amino acid transport across the plasma membrane
FA09DRAFT_301049, FA09DRAFT_344270, FA09DRAFT_333394, FA09DRAFT_358056, FA09DRAFT_357804 -> 2OG-Fe(II) oxygenase superfamily, and Pirin
FA09DRAFT_323936, FA09DRAFT_331059, FA09DRAFT_330549, FA09DRAFT_329233, FA09DRAFT_328619, FA09DRAFT_328472, FA09DRAFT_327479 -> 3-dehydroquinate dehydratase activity, and DAHP synthetase I/KDSA
FA09DRAFT_323917, FA09DRAFT_341739, FA09DRAFT_331374, FA09DRAFT_339098, FA09DRAFT_328050, FA09DRAFT_314588, FA09DRAFT_328598 -> Mixed, incl. Lipid homeostasis, and Acetate transport
FA09DRAFT_351373, FA09DRAFT_338984, FA09DRAFT_330573, FA09DRAFT_318540, FA09DRAFT_319086, FA09DRAFT_339018, FA09DRAFT_298127, FA09DRAFT_327396, FA09DRAFT_357818, FA09DRAFT_314152 -> Mixed, incl. Linoleic acid metabolism, and Protein of unknown function DUF2985
FA09DRAFT_351373, FA09DRAFT_338984, FA09DRAFT_319086, FA09DRAFT_327396, FA09DRAFT_314152 -> Linoleic acid metabolism, and HAD hydrolase, subfamily IA, Pyridoxal phosphate phosphatase-like
FA09DRAFT_295284, FA09DRAFT_221520, FA09DRAFT_303877, FA09DRAFT_315874, FA09DRAFT_327729 -> Beta-glucan synthesis-associated protein Skn1/Kre6/Sbg1, and Protein Rot1
FA09DRAFT_326807, FA09DRAFT_302663, FA09DRAFT_331415, FA09DRAFT_284678, FA09DRAFT_101690, FA09DRAFT_71969, FA09DRAFT_331773, FA09DRAFT_339438, FA09DRAFT_361278, FA09DRAFT_329538, FA09DRAFT_291463, FA09DRAFT_355370, FA09DRAFT_295419, FA09DRAFT_358398, FA09DRAFT_293926, FA09DRAFT_290123, FA09DRAFT_290526 -> Mixed, incl. Ysc84 actin-binding domain, and Gti1/Pac2 family
FA09DRAFT_302663, FA09DRAFT_331415, FA09DRAFT_284678, FA09DRAFT_101690, FA09DRAFT_331773, FA09DRAFT_361278, FA09DRAFT_329538, FA09DRAFT_355370, FA09DRAFT_295419, FA09DRAFT_358398, FA09DRAFT_290526 -> Mixed, incl. Ysc84 actin-binding domain, and LysM domain
FA09DRAFT_331415, FA09DRAFT_101690, FA09DRAFT_331773, FA09DRAFT_361278, FA09DRAFT_329538, FA09DRAFT_290526 -> Ysc84 actin-binding domain, and LysM domain
FA09DRAFT_71969, FA09DRAFT_339438, FA09DRAFT_291463, FA09DRAFT_293926, FA09DRAFT_290123 -> ArfGAP domain superfamily, and Gti1/Pac2 family
FA09DRAFT_363520, FA09DRAFT_332740, FA09DRAFT_332485, FA09DRAFT_362101, FA09DRAFT_341732, FA09DRAFT_322570, FA09DRAFT_331266, FA09DRAFT_128434, FA09DRAFT_331167, FA09DRAFT_142764, FA09DRAFT_331502, FA09DRAFT_339923, FA09DRAFT_330429, FA09DRAFT_339149, FA09DRAFT_346233, FA09DRAFT_298076, FA09DRAFT_318751, FA09DRAFT_343338, FA09DRAFT_297558, FA09DRAFT_343222, FA09DRAFT_338618, FA09DRAFT_329850, FA09DRAFT_338234, FA09DRAFT_360211, FA09DRAFT_338755, FA09DRAFT_361417, FA09DRAFT_360655, FA09DRAFT_318589, FA09DRAFT_329617, FA09DRAFT_359307, FA09DRAFT_330010, FA09DRAFT_296394, FA09DRAFT_269435, FA09DRAFT_295408, FA09DRAFT_307270, FA09DRAFT_316886, FA09DRAFT_328928, FA09DRAFT_333822, FA09DRAFT_182301, FA09DRAFT_358043, FA09DRAFT_327476, FA09DRAFT_359544, FA09DRAFT_327840, FA09DRAFT_293320, FA09DRAFT_358102, FA09DRAFT_327325, FA09DRAFT_292701, FA09DRAFT_292491, FA09DRAFT_327124, FA09DRAFT_342096, FA09DRAFT_342167, FA09DRAFT_327103 -> Mixed, incl. Amino acid transporter, transmembrane domain, and Exocytosis
FA09DRAFT_363520, FA09DRAFT_332740, FA09DRAFT_332485, FA09DRAFT_362101, FA09DRAFT_322570, FA09DRAFT_331266, FA09DRAFT_128434, FA09DRAFT_331167, FA09DRAFT_142764, FA09DRAFT_331502, FA09DRAFT_339923, FA09DRAFT_330429, FA09DRAFT_298076, FA09DRAFT_318751, FA09DRAFT_343338, FA09DRAFT_297558, FA09DRAFT_343222, FA09DRAFT_338618, FA09DRAFT_360211, FA09DRAFT_338755, FA09DRAFT_361417, FA09DRAFT_360655, FA09DRAFT_318589, FA09DRAFT_359307, FA09DRAFT_330010, FA09DRAFT_296394, FA09DRAFT_269435, FA09DRAFT_295408, FA09DRAFT_307270, FA09DRAFT_316886, FA09DRAFT_328928, FA09DRAFT_333822, FA09DRAFT_358043, FA09DRAFT_327476, FA09DRAFT_359544, FA09DRAFT_327840, FA09DRAFT_358102, FA09DRAFT_327325, FA09DRAFT_292701, FA09DRAFT_327124 -> Mixed, incl. Amino acid transporter, transmembrane domain, and Exocytosis
FA09DRAFT_332740, FA09DRAFT_332485, FA09DRAFT_362101, FA09DRAFT_322570, FA09DRAFT_331266, FA09DRAFT_128434, FA09DRAFT_331502, FA09DRAFT_298076, FA09DRAFT_318751, FA09DRAFT_297558, FA09DRAFT_343222, FA09DRAFT_318589, FA09DRAFT_359307, FA09DRAFT_296394, FA09DRAFT_295408, FA09DRAFT_307270, FA09DRAFT_316886, FA09DRAFT_333822, FA09DRAFT_359544, FA09DRAFT_327840, FA09DRAFT_358102, FA09DRAFT_292701 -> Mixed, incl. Amino acid transporter, transmembrane domain, and Exocytosis
FA09DRAFT_332485, FA09DRAFT_331266, FA09DRAFT_128434, FA09DRAFT_331502, FA09DRAFT_318751, FA09DRAFT_297558, FA09DRAFT_318589, FA09DRAFT_295408, FA09DRAFT_307270, FA09DRAFT_316886, FA09DRAFT_333822, FA09DRAFT_359544, FA09DRAFT_327840 -> Mixed, incl. Neurotransmitter release cycle, and Exocytosis
FA09DRAFT_331266, FA09DRAFT_128434, FA09DRAFT_295408, FA09DRAFT_307270, FA09DRAFT_316886, FA09DRAFT_333822 -> Mixed, incl. Neurotransmitter release cycle, and Intracellular mRNA localization
FA09DRAFT_332740, FA09DRAFT_362101, FA09DRAFT_322570, FA09DRAFT_296394, FA09DRAFT_358102 -> Mixed, incl. Deubiquitinase activator activity, and Tryptophan/tyrosine permease family
FA09DRAFT_363520, FA09DRAFT_331167, FA09DRAFT_142764, FA09DRAFT_339923, FA09DRAFT_330429, FA09DRAFT_343338, FA09DRAFT_338618, FA09DRAFT_360211, FA09DRAFT_338755, FA09DRAFT_361417, FA09DRAFT_360655, FA09DRAFT_330010, FA09DRAFT_269435, FA09DRAFT_328928, FA09DRAFT_358043, FA09DRAFT_327476, FA09DRAFT_327325, FA09DRAFT_327124 -> Mostly uncharacterized, incl. Arrestin-like, C-terminal, and PX-associated
FA09DRAFT_363520, FA09DRAFT_330429, FA09DRAFT_343338, FA09DRAFT_361417, FA09DRAFT_360655, FA09DRAFT_327476 -> Mixed, incl. Arrestin-like, C-terminal, and GTPase activation
FA09DRAFT_339923, FA09DRAFT_269435, FA09DRAFT_328928, FA09DRAFT_358043, FA09DRAFT_327325 -> Mixed, incl. O-acetyltransferase activity, and Aspartic peptidase domain superfamily
FA09DRAFT_155933, FA09DRAFT_149941, FA09DRAFT_136933, FA09DRAFT_313438, FA09DRAFT_331960, FA09DRAFT_346738, FA09DRAFT_331103, FA09DRAFT_331132, FA09DRAFT_331191, FA09DRAFT_331070, FA09DRAFT_362807, FA09DRAFT_330863, FA09DRAFT_309068, FA09DRAFT_299615, FA09DRAFT_71930, FA09DRAFT_298970, FA09DRAFT_330304, FA09DRAFT_361178, FA09DRAFT_330770, FA09DRAFT_330286, FA09DRAFT_329438, FA09DRAFT_296587, FA09DRAFT_296181, FA09DRAFT_319558, FA09DRAFT_329322, FA09DRAFT_295908, FA09DRAFT_360493, FA09DRAFT_259469, FA09DRAFT_338222, FA09DRAFT_329609, FA09DRAFT_338797, FA09DRAFT_295448, FA09DRAFT_295344, FA09DRAFT_329207, FA09DRAFT_328294, FA09DRAFT_315524, FA09DRAFT_328459, FA09DRAFT_327980, FA09DRAFT_328741, FA09DRAFT_358763, FA09DRAFT_336975, FA09DRAFT_235272, FA09DRAFT_359066, FA09DRAFT_358360, FA09DRAFT_335932, FA09DRAFT_313689, FA09DRAFT_327245, FA09DRAFT_327072 -> Mixed, incl. Ubiquitin-conjugating enzyme E2, and Zinc finger, RING-type
FA09DRAFT_341732, FA09DRAFT_339149, FA09DRAFT_346233, FA09DRAFT_329850, FA09DRAFT_338234, FA09DRAFT_329617, FA09DRAFT_182301, FA09DRAFT_293320, FA09DRAFT_292491, FA09DRAFT_342096, FA09DRAFT_342167, FA09DRAFT_327103 -> Mixed, incl. Galactosyltransferase activity, and Rough endoplasmic reticulum
FA09DRAFT_341732, FA09DRAFT_339149, FA09DRAFT_338234, FA09DRAFT_329617, FA09DRAFT_182301, FA09DRAFT_342096, FA09DRAFT_327103 -> Mixed, incl. Rough endoplasmic reticulum, and Dicarboxylic acid transmembrane transporter activity
FA09DRAFT_332850, FA09DRAFT_301409, FA09DRAFT_326718, FA09DRAFT_332292, FA09DRAFT_335430, FA09DRAFT_313515, FA09DRAFT_331451, FA09DRAFT_291784, FA09DRAFT_340180, FA09DRAFT_311490, FA09DRAFT_361795, FA09DRAFT_299851, FA09DRAFT_82871, FA09DRAFT_343870, FA09DRAFT_330935, FA09DRAFT_301674, FA09DRAFT_331464, FA09DRAFT_346764, FA09DRAFT_86491, FA09DRAFT_362053, FA09DRAFT_330385, FA09DRAFT_326291, FA09DRAFT_329692, FA09DRAFT_361849, FA09DRAFT_329817, FA09DRAFT_339805, FA09DRAFT_329216, FA09DRAFT_16543, FA09DRAFT_361187, FA09DRAFT_329572, FA09DRAFT_329721, FA09DRAFT_316823, FA09DRAFT_345377, FA09DRAFT_243018, FA09DRAFT_358815, FA09DRAFT_206399, FA09DRAFT_207194, FA09DRAFT_336940, FA09DRAFT_359094, FA09DRAFT_328492, FA09DRAFT_337372, FA09DRAFT_327835, FA09DRAFT_291331, URM1, FA09DRAFT_208539, FA09DRAFT_328275, FA09DRAFT_185461, FA09DRAFT_327662, FA09DRAFT_315429, FA09DRAFT_357814, FA09DRAFT_336855, FA09DRAFT_336873, FA09DRAFT_358036, FA09DRAFT_342332, FA09DRAFT_315924, FA09DRAFT_315378, FA09DRAFT_327212, FA09DRAFT_327286 -> Mixed, incl. Autophagy - other, and Ubiquitin protein ligase activity
FA09DRAFT_301409, FA09DRAFT_332292, FA09DRAFT_335430, FA09DRAFT_313515, FA09DRAFT_291784, FA09DRAFT_340180, FA09DRAFT_311490, FA09DRAFT_361795, FA09DRAFT_299851, FA09DRAFT_343870, FA09DRAFT_301674, FA09DRAFT_86491, FA09DRAFT_330385, FA09DRAFT_326291, FA09DRAFT_329692, FA09DRAFT_329817, FA09DRAFT_329216, FA09DRAFT_361187, FA09DRAFT_329572, FA09DRAFT_345377, FA09DRAFT_206399, FA09DRAFT_359094, FA09DRAFT_328492, FA09DRAFT_337372, FA09DRAFT_327835, FA09DRAFT_328275, FA09DRAFT_185461, FA09DRAFT_315429, FA09DRAFT_342332, FA09DRAFT_315378, FA09DRAFT_327212, FA09DRAFT_327286 -> Autophagy - other, and Organic cation transport
FA09DRAFT_301409, FA09DRAFT_335430, FA09DRAFT_313515, FA09DRAFT_291784, FA09DRAFT_340180, FA09DRAFT_311490, FA09DRAFT_361795, FA09DRAFT_343870, FA09DRAFT_86491, FA09DRAFT_330385, FA09DRAFT_326291, FA09DRAFT_329692, FA09DRAFT_329817, FA09DRAFT_361187, FA09DRAFT_329572, FA09DRAFT_345377, FA09DRAFT_206399, FA09DRAFT_359094, FA09DRAFT_337372, FA09DRAFT_327835, FA09DRAFT_328275, FA09DRAFT_185461, FA09DRAFT_315429, FA09DRAFT_342332, FA09DRAFT_315378 -> Autophagy - other, and Vacuolar lumen
FA09DRAFT_301409, FA09DRAFT_335430, FA09DRAFT_313515, FA09DRAFT_291784, FA09DRAFT_340180, FA09DRAFT_311490, FA09DRAFT_86491, FA09DRAFT_330385, FA09DRAFT_326291, FA09DRAFT_329817, FA09DRAFT_361187, FA09DRAFT_329572, FA09DRAFT_345377, FA09DRAFT_206399, FA09DRAFT_359094, FA09DRAFT_327835, FA09DRAFT_328275, FA09DRAFT_185461, FA09DRAFT_342332, FA09DRAFT_315378 -> Autophagy - other
FA09DRAFT_301409, FA09DRAFT_335430, FA09DRAFT_291784, FA09DRAFT_340180, FA09DRAFT_86491, FA09DRAFT_330385, FA09DRAFT_326291, FA09DRAFT_329817, FA09DRAFT_361187, FA09DRAFT_345377, FA09DRAFT_359094, FA09DRAFT_327835, FA09DRAFT_328275, FA09DRAFT_185461, FA09DRAFT_342332 -> Autophagy - other
FA09DRAFT_301409, FA09DRAFT_335430, FA09DRAFT_340180, FA09DRAFT_345377, FA09DRAFT_328275, FA09DRAFT_342332 -> Autophagy
FA09DRAFT_155933, FA09DRAFT_313438, FA09DRAFT_346738, FA09DRAFT_331103, FA09DRAFT_331132, FA09DRAFT_331070, FA09DRAFT_309068, FA09DRAFT_299615, FA09DRAFT_71930, FA09DRAFT_361178, FA09DRAFT_330770, FA09DRAFT_330286, FA09DRAFT_329438, FA09DRAFT_296587, FA09DRAFT_296181, FA09DRAFT_319558, FA09DRAFT_329322, FA09DRAFT_295908, FA09DRAFT_360493, FA09DRAFT_259469, FA09DRAFT_329609, FA09DRAFT_338797, FA09DRAFT_295448, FA09DRAFT_328294, FA09DRAFT_315524, FA09DRAFT_328459, FA09DRAFT_327980, FA09DRAFT_328741, FA09DRAFT_358763, FA09DRAFT_336975, FA09DRAFT_359066, FA09DRAFT_335932, FA09DRAFT_313689, FA09DRAFT_327072 -> Mixed, incl. Ubiquitin-conjugating enzyme E2, and SUMOylation of DNA replication proteins
FA09DRAFT_155933, FA09DRAFT_313438, FA09DRAFT_346738, FA09DRAFT_331103, FA09DRAFT_331132, FA09DRAFT_331070, FA09DRAFT_309068, FA09DRAFT_299615, FA09DRAFT_71930, FA09DRAFT_330286, FA09DRAFT_329438, FA09DRAFT_296587, FA09DRAFT_296181, FA09DRAFT_319558, FA09DRAFT_295908, FA09DRAFT_360493, FA09DRAFT_329609, FA09DRAFT_338797, FA09DRAFT_295448, FA09DRAFT_328294, FA09DRAFT_328459, FA09DRAFT_328741, FA09DRAFT_358763, FA09DRAFT_336975, FA09DRAFT_359066, FA09DRAFT_335932, FA09DRAFT_313689, FA09DRAFT_327072 -> Mixed, incl. Ubiquitin-conjugating enzyme E2, and SUMOylation of DNA replication proteins
FA09DRAFT_291784, FA09DRAFT_86491, FA09DRAFT_330385, FA09DRAFT_326291, FA09DRAFT_329817, FA09DRAFT_327835, FA09DRAFT_185461 -> Phagophore assembly site membrane, and Serine/threonine-protein kinase Atg1-like
FA09DRAFT_155933, FA09DRAFT_313438, FA09DRAFT_331103, FA09DRAFT_331132, FA09DRAFT_331070, FA09DRAFT_309068, FA09DRAFT_299615, FA09DRAFT_71930, FA09DRAFT_329438, FA09DRAFT_296587, FA09DRAFT_296181, FA09DRAFT_295448, FA09DRAFT_328459, FA09DRAFT_358763, FA09DRAFT_336975, FA09DRAFT_335932, FA09DRAFT_313689 -> Ubiquitin-conjugating enzyme E2, and Zinc finger, C3HC4 RING-type
